Organism: Brassica napus
Source: MapMan bin assignment (PLAZA 5.0)

Genes assigned to this bin (2):
- A09p27390
- C09p34740

MapMan bin: Cell cycle organisation > germline development > gamete fusion > gamete membrane fusogen (HAP2)
Identifier: 13.7.2.1
Parent bin: Cell cycle organisation > germline development > gamete fusion
